# Escherichia coli WCHEC050613

Carbohydrate-active enzymes of this genome, by CAZy family (locus or protein name [GenBank protein]).
Taxonomy ID: 562
Lineage: cellular organisms; Bacteria; Pseudomonadati; Pseudomonadota; Gammaproteobacteria; Enterobacterales; Enterobacteriaceae; Escherichia
Glycoside Hydrolases (GH) in 47 proteins; GlycosylTransferases (GT) in 45 proteins; Carbohydrate Esterases (CE) in 5 proteins; Carbohydrate-Binding Modules (CBM) in 10 proteins

GH1
  BVJ48_03985 [APW95587.1]
  DBA32_04385 [APW92034.2]
GH2
  BVJ48_14810 (LacZ) [APW93810.1]
  BVJ48_05950 [APW92223.1]
  BVJ48_22265 [APW95111.1]
GH3
  BVJ48_19170 [APW94589.1]
  BVJ48_00725 [APW91270.1]
GH4
  BVJ48_22925 [APW95228.1]
  BVJ48_09300 [APW92834.1]
  BVJ48_11735 [APW93260.1]
GH8
  BVJ48_08410 [APW92670.1]
GH13
  BVJ48_20320 [APW94787.1]
  BVJ48_24330 [APW95486.1]
  BVJ48_12450 [APW93390.1]
  BVJ48_08655 [APW92715.1]
GH23
  BVJ48_03285 [APW91740.1]
  BVJ48_19640 (EmtA) [APW94668.1]
  BVJ48_13025 [APW95638.1]
  DBA32_04050 [APW92097.2]
GH23+CBM50+CBM50
  BVJ48_14180 [APW93700.1]
GH24
  BVJ48_21930 [APW95053.1]
GH25
  BVJ48_00570 [APW91241.1]
GH31
  BVJ48_10320 [APW93012.1]
  BVJ48_09120 [APW92805.1]
GH37
  BVJ48_19660 (TreA) [APW94672.1]
  BVJ48_08330 (TreF) [APW92657.1]
GH38
  BVJ48_16865 [APW94174.1]
GH63
  BVJ48_05970 [APW92227.1]
GH65
  BVJ48_20355 [APW94793.1]
GH73
  BVJ48_08650 [APW92714.1]
  BVJ48_19040 [APW94563.1]
GH77
  BVJ48_07755 [APW92548.1]
GH102
  BVJ48_04490 [APW91959.1]
GH103
  BVJ48_03905 [APW91847.1]
GH104
  BVJ48_02055 [APW91515.1]
  BVJ48_19370 [APW94625.1]
GH186
  DBA32_14905 (MdoG) [APW95677.1]
  DBA32_12905 [APW94887.1]
GHnc
  BVJ48_26840 [APW96103.1]
  BVJ48_26235 [APW95984.1]
  DBA32_14660 (YceG) [APW94579.1]
GT2
  BVJ48_01400 [APW91392.1]
  BVJ48_08960 [APW92773.1]
  BVJ48_18690 [APW94500.1]
  BVJ48_14910 [APW93828.1]
  BVJ48_08920 [APW92765.1]
  BVJ48_18565 [APW94480.1]
  BVJ48_18870 [APW94531.1]
  BVJ48_08420 (BcsA) [APW92672.1]
  BVJ48_00335 [APW91199.1]
  BVJ48_00220 [APW91177.1]
  BVJ48_27505 [APW96217.1]
  BVJ48_00355 [APW91203.1]
GT4
  BVJ48_00310 [APW91194.1]
  BVJ48_00215 [APW91176.1]
  BVJ48_18695 [APW94501.1]
  BVJ48_08990 [APW92779.1]
  BVJ48_00275 [APW91187.1]
GT5
  BVJ48_07820 [APW92561.1]
GT8
  BVJ48_08975 [APW92776.1]
  BVJ48_08980 [APW92777.1]
  BVJ48_08965 [APW92774.1]
GT9
  BVJ48_08945 [APW92770.1]
  BVJ48_08950 [APW92771.1]
  BVJ48_08995 [APW92780.1]
GT19
  BVJ48_14030 [APW93676.1]
GT20
  BVJ48_23955 [APW95421.1]
GT26
  BVJ48_09870 [APW92936.1]
GT28
  BVJ48_13560 [APW93587.1]
GT30
  BVJ48_09000 [APW92781.1]
GT35
  BVJ48_07815 [APW92560.1]
  BVJ48_07760 [APW92549.1]
GT51
  BVJ48_06650 [APW92349.1]
  BVJ48_03075 [APW91699.1]
  BVJ48_13855 [APW93642.1]
  BVJ48_07635 [APW92528.1]
GT56
  BVJ48_09860 [APW92934.1]
GT83
  BVJ48_01415 [APW91395.1]
GT111+GT8
  BVJ48_18680 [APW94498.1]
GT119
  DBA32_17355 (MrdB) [APW94087.1]
  DBA32_20130 (FtsW) [APW93586.1]
GT120
  DBA32_23675 (WzyE) [APW92935.1]
GT121
  DBA32_00430 [APW92772.1]
GTnc
  BVJ48_00345 [APW91201.1]
  BVJ48_23730 [APW95378.1]
CE4+GH153
  BVJ48_18570 (PgaB) [APW94481.1]
CE8
  BVJ48_17085 [APW94208.1]
CE9
  BVJ48_06265 [APW92282.1]
  BVJ48_16545 [APW94119.1]
CE11
  BVJ48_13590 [APW93593.1]
CBM5+CBM5+CBM5+CBM5+CBM5+GH18
  BVJ48_07320 [APW92469.1]
CBM34+GH13
  BVJ48_15155 [APW93869.1]
  DBA32_18550 [APW93869.2]
CBM48+GH13
  BVJ48_07830 [APW92563.1]
  BVJ48_07835 [APW92564.1]
CBM50
  BVJ48_23650 [APW95366.1]
  BVJ48_03715 [APW91816.1]
  BVJ48_04125 (NlpD) [APW91889.1]
  BVJ48_04715 [APW91996.1]